Pathway: Polyketide sugar unit biosynthesis - Rhizobium favelukesii
KEGG pathway rhl00523
Organism: Rhizobium favelukesii (Prokaryotes > Bacteria > Alphaproteobacteria > Rhizobium)
The steps and any description are KEGG's general ones. This genome's genes are matched to them by orthology.
Class: Metabolism > Metabolism of terpenoids and polyketides

## dTDP-L-Rha biosynthesis, Glc-1P => dTDP-L-Rha (module M00793, complete in this genome)
Step 1: D-Glucose 1-phosphate => dTDP-glucose. dTTP + D-Glucose 1-phosphate <=> Diphosphate + dTDP-glucose (R02328, EC 2.7.7.24). Catalysed by glucose-1-phosphate thymidylyltransferase: rmlA (LPU83_pLPU83d0157).
Step 2: dTDP-glucose => dTDP-4-oxo-6-deoxy-D-glucose. dTDP-glucose <=> dTDP-4-oxo-6-deoxy-D-glucose + H2O (R06513, EC 4.2.1.46). Catalysed by dTDP-glucose 4,6-dehydratase: rfbB (LPU83_pLPU83d0159).
Step 3: dTDP-4-oxo-6-deoxy-D-glucose <=> dTDP-4-dehydro-beta-L-rhamnose (R06514, EC 5.1.3.13). Catalysed by dTDP-4-dehydrorhamnose 3,5-epimerase: rmlC (LPU83_0092), rmlC (LPU83_pLPU83d0156).
Step 4: dTDP-4-dehydro-beta-L-rhamnose => dTDP-L-rhamnose. dTDP-L-rhamnose + NADP+ <=> dTDP-4-dehydro-beta-L-rhamnose + NADPH + H+ (R02777, EC 1.1.1.133). Catalysed by dTDP-4-dehydrorhamnose reductase: rfbD (LPU83_pLPU83d0158).

## Modules complete in this genome
dTDP-L-Rha biosynthesis, Glc-1P => dTDP-L-Rha (M00793)
